A KEGG organism pathway
Organism: Crocodylus porosus (Australian saltwater crocodile) (Eukaryotes > Animals > Reptiles > Crocodylia)
Projected from a reference pathway through KEGG orthologs, so not all of it need apply to this organism.

Interactions and regulation (reference wiring, genes placed by orthology)
* The complex of IGF1R + INS activates IRS1/IRS2/IRS4.
* The complex of IGF1R + INS indirectly activates HRAS group (HRAS, KRAS, NRAS, MRAS, RRAS2, 109320833 [KRAS]).
* IRS1/IRS2/IRS4 activates PIK3CD group (PIK3CD, PIK3CA, PIK3CB, PIK3R1, PIK3R2, PIK3R3, 109317684 [PIK3CA_B_D]).
* PIK3CD group activates Phosphatidylinositol-3,4,5-trisphosphate by phosphorylation.
* Phosphatidylinositol-3,4,5-trisphosphate activates PDPK1.
* PDPK1 activates AKT3/AKT1 by phosphorylation.
* AKT3/AKT1 inhibits the complex of TSC2 + TSC1 by phosphorylation.
* The complex of TSC2 + TSC1 inhibits RHEB.
* RHEB activates the complex of RPTOR + DEPTOR/109318841 [DEPTOR] + MTOR + MLST8.
* The complex of RPTOR + DEPTOR/109318841 [DEPTOR] + MTOR + MLST8 activates IGBP1 and RPS6KB1/RPS6KB2.
* The complex of RPTOR + DEPTOR/109318841 [DEPTOR] + MTOR + MLST8 inhibits ULK1/ULK2 and ATG13 by phosphorylation.
* RPS6KB1/RPS6KB2 indirectly inhibits IRS1/IRS2/IRS4.
* IGBP1 activates PPP2CA.
* PPP2CA inhibits ULK1/ULK2 by dephosphorylation.
* ULK1/ULK2 activates ATG2B, RB1CC1, ATG13, BECN1, AMBRA1 and SMCR8 by phosphorylation.
* ULK1/ULK2 activates ATG14.
* ULK1/ULK2 binds ATG101.
* ATG13 binds RB1CC1 and ATG101.
* ATG13 activates ATG14 and VMP1.
* RB1CC1 activates ATG16L1.
* VMP1 activates BECN1.
* BECN1 activates NRBF2 and PIK3C3.
* NRBF2 activates PIK3C3.
* PIK3C3 activates 1-Phosphatidyl-D-myo-inositol by phosphorylation.
* ATG14 activates NRBF2.
* ATG14 binds BECN1.
* ATG2B binds WIPI2/WIPI1/WDR45B.
* WIPI2/WIPI1/WDR45B activates ATG16L1.
* AMBRA1 activates BECN1 by phosphorylation.
* AMBRA1 activates TRAF6.
* TRAF6 activates ULK1/ULK2 by ubiquitination.
* HRAS group indirectly activates PDPK1.
* HRAS group activates RAF1.
* RAF1 activates MAP2K1/MAP2K2 by phosphorylation.
* MAP2K1/MAP2K2 activates MAPK1 by phosphorylation.
* MAPK1 activates the complex of TSC2 + TSC1 by phosphorylation.
* PTEN inhibits Phosphatidylinositol-3,4,5-trisphosphate by dephosphorylation.
* DEPTOR/109318841 [DEPTOR] inhibits MTOR.
* The complex of TBK1 + TANK activates SMCR8 by phosphorylation.
* The complex of C9orf72 + WDR41 + SMCR8 activates RAB8A/109318430 [RAB39B]/109313725 [RAB39B].
* RAB8A/109318430 [RAB39B]/109313725 [RAB39B] binds GDP.
* RAB8A/109318430 [RAB39B]/109313725 [RAB39B] binds GTP.
* RAB8A/109318430 [RAB39B]/109313725 [RAB39B] activates SQSTM1.
* RAB1A activates C9orf72.
* C9orf72 binds ULK1/ULK2, ATG13 and RB1CC1.
* HIF1A indirectly activates DDIT4 and BNIP3.
* BNIP3 inhibits RHEB and the complex of BCL2 + BCL2L1.
* The complex of BCL2 + BCL2L1 inhibits BECN1.
* DDIT4 activates the complex of TSC2 + TSC1.
* PRKCD activates MAPK10/MAPK9/MAPK8.
* MAPK10/MAPK9/MAPK8 inhibits the complex of BCL2 + BCL2L1 by phosphorylation.
* The complex of 109313669 [RRAGA_B] + RRAGD/RRAGC activates the complex of RPTOR + DEPTOR/109318841 [DEPTOR] + MTOR + MLST8.
* MLST8 binds MTOR.
* STK11 activates PRKAA1/PRKAA2 by phosphorylation.
* PRKAA1/PRKAA2 activates the complex of TSC2 + TSC1 by phosphorylation.
* PRKAA1/PRKAA2 inhibits RPTOR by phosphorylation.
* RPTOR binds MTOR.
* CAMKK2 activates PRKAA1/PRKAA2 by phosphorylation.
* MAP3K7 activates PRKAA1/PRKAA2 by phosphorylation.
* PRKACB inhibits PRKAA1/PRKAA2, ULK1/ULK2, ATG13 and GABARAPL2 group (GABARAPL2, MAP1LC3B, MAP1LC3C, MAP1LC3A, 109319126 [GABARAP], 109324657 [MAP1LC]) by phosphorylation.
* ITPR1 inhibits BECN1.
* TP53INP2 activates VMP1 and GABARAPL2 group.
* STX17 activates ATG14.
* SH3GLB1 activates UVRAG.
* UVRAG indirectly inhibits ATG14.
* UVRAG activates RUBCN and BECN1.
* RUBCN indirectly inhibits PIK3C3.
* ERN2/ERN1 indirectly activates MAPK10/MAPK9/MAPK8.
* EIF2AK4 phosphorylates EIF2S1.
* DAPK2 group (DAPK2, DAPK1, DAPK3, 109324012 [DAPK]) activates BECN1 by phosphorylation.
* HMGB1 activates BECN1.
* PIK3R4 activates PIK3C3.
* MTMR4/MTMR3 inhibits 1-Phosphatidyl-1D-myo-inositol 3-phosphate by dephosphorylation.
* 1-Phosphatidyl-1D-myo-inositol 3-phosphate activates WIPI2/WIPI1/WDR45B and ZFYVE1.
* MTMR14 inhibits 1-Phosphatidyl-1D-myo-inositol 3-phosphate by dephosphorylation.
* ATG7 activates ATG12 and GABARAPL2 group.
* ATG12 binds ATG5.
* ATG10 activates ATG12.
* ATG16L1 binds the complex of ATG5 + ATG12.
* RAB33B activates ATG16L1.
* The complex of ATG12 + ATG5 + ATG16L1 activates ATG3.
* The complex of ATG12 + ATG5 + ATG16L1 indirectly activates GABARAPL2 group.
* ATG3 activates GABARAPL2 group.
* PRKCQ indirectly activates GABARAPL2 group.
* ATG4C/ATG4B/ATG4A activates GABARAPL2 group.
* CFLAR inhibits ATG3.
* Phosphatidylethanolamine binds GABARAPL2 group.
* GABARAPL2 group binds SQSTM1 group (SQSTM1, NBR1, OPTN, CALCOCO2, TAX1BP1, 109321881 [WDFY3]).
* SQSTM1 group binds UBA52/RPS27A.
* STX17 binds SNAP29.
* SNAP29 binds VAMP8/109321847 [VAMP8].
* SNAP29 binds STX7.
* GABARAPL2 group binds EPG5, PLEKHM1, VPS11 group (VPS11, VPS18, VPS33A, VPS39, VPS41), BIRC6 and GORASP2/GORASP1.
* EPG5 binds RAB7A/RAB7B.
* GORASP2/GORASP1 binds LAMP1/LAMP2.
* VPS11 group binds RAB7A/RAB7B.
* PLEKHM1 binds RAB7A/RAB7B.

Genes
* INS (109320953): insulin [K04526]
* IGF1R (109309154): insulin-like growth factor 1 receptor isoform X1 [K05087; EC 2.7.10.1]
* IRS1 (109308621): insulin receptor substrate 1 [K16172]
* IRS2 (109306322): insulin receptor substrate 2 isoform X1 [K07187]
* IRS4 (109313719): insulin receptor substrate 4 [K07187]
* PIK3CD (109314456): phosphatidylinositol 4,5-bisphosphate 3-kinase catalytic subunit delta isoform isoform X1 [K00922; EC 2.7.1.153]
* PIK3CA (109308275): phosphatidylinositol 4,5-bisphosphate 3-kinase catalytic subunit alpha isoform [K00922; EC 2.7.1.153]
* PIK3CB (109308657): phosphatidylinositol 4,5-bisphosphate 3-kinase catalytic subunit beta isoform isoform X1 [K00922; EC 2.7.1.153]
* 109317684: phosphatidylinositol 4,5-bisphosphate 3-kinase catalytic subunit alpha isoform-like [K00922; EC 2.7.1.153]
* PIK3R1 (109307980): phosphatidylinositol 3-kinase regulatory subunit alpha isoform X1 [K02649]
* PIK3R2 (109312353): phosphatidylinositol 3-kinase regulatory subunit beta [K02649]
* PIK3R3 (109307425): phosphatidylinositol 3-kinase regulatory subunit gamma isoform X1 [K02649]
* PDPK1 (109314582): 3-phosphoinositide-dependent protein kinase 1 isoform X1 [K06276; EC 2.7.11.1]
* AKT3 (109319932): RAC-gamma serine/threonine-protein kinase [K04456; EC 2.7.11.1]
* AKT1 (109320626): RAC-alpha serine/threonine-protein kinase [K04456; EC 2.7.11.1]
* PTEN (109312531): phosphatidylinositol 3,4,5-trisphosphate 3-phosphatase and dual-specificity protein phosphatase PTEN [K01110; EC 3.1.3.16, 3.1.3.48, 3.1.3.67]
* HRAS (109318199): GTPase HRas isoform X1 [K02833]
* 109320833: GTPase HRas-like [K07827]
* KRAS (109316381): GTPase KRas isoform X1 [K07827]
* NRAS (109317850): GTPase NRas [K07828]
* MRAS (109322868): ras-related protein M-Ras [K07831]
* RRAS2 (109321502): ras-related protein R-Ras2 [K07830]
* RAF1 (109311365): RAF proto-oncogene serine/threonine-protein kinase [K04366; EC 2.7.11.1]
* MAP2K1 (109309197): dual specificity mitogen-activated protein kinase kinase 1 [K04368; EC 2.7.12.2]
* MAP2K2 (109324852): dual specificity mitogen-activated protein kinase kinase 2 [K04369; EC 2.7.12.2]
* MAPK1 (109312999): mitogen-activated protein kinase 1 [K04371; EC 2.7.11.24]
* HIF1A (109320697): hypoxia-inducible factor 1-alpha isoform X1 [K08268]
* DDIT4 (109312503): DNA damage-inducible transcript 4 protein [K08270]
* TSC2 (109314619): tuberin isoform X1 [K07207]
* TSC1 (109313966): hamartin isoform X1 [K07206]
* BNIP3 (109324128): BCL2/adenovirus E1B 19 kDa protein-interacting protein 3 [K15464]
* RHEB (109306760): LOW QUALITY PROTEIN: GTP-binding protein Rheb [K07208]
* RPTOR (109314901): regulatory-associated protein of mTOR isoform X1 [K07204]
* DEPTOR (109321558): DEP domain-containing mTOR-interacting protein [K20402]
* 109318841: DEP domain-containing mTOR-interacting protein-like isoform X1 [K20402]
* MTOR (109314475): serine/threonine-protein kinase mTOR isoform X1 [K07203; EC 2.7.11.1]
* MLST8 (109314612): target of rapamycin complex subunit LST8 [K08266]
* RPS6KB1 (109317169): ribosomal protein S6 kinase beta-1 [K04688; EC 2.7.11.1]
* RPS6KB2 (109324623): ribosomal protein S6 kinase beta-2 isoform X1 [K04688; EC 2.7.11.1]
* IGBP1 (109310890): immunoglobulin-binding protein 1 isoform X1 [K17606]
* PPP2CA (109310091): serine/threonine-protein phosphatase 2A catalytic subunit alpha isoform [K04382; EC 3.1.3.16]
* ULK1 (109312997): serine/threonine-protein kinase ULK1 [K21357; EC 2.7.11.1]
* ULK2 (109317194): serine/threonine-protein kinase ULK2 isoform X1 [K08269; EC 2.7.11.1]
* ATG13 (109320995): autophagy-related protein 13 isoform X1 [K08331]
* ATG101 (109324478): autophagy-related protein 101 [K19730]
* RB1CC1 (109318642): RB1-inducible coiled-coil protein 1 isoform X1 [K17589]
* ATG2B (109321732): autophagy-related protein 2 homolog B isoform X1 [K17906]
* WIPI2 (109314704): WD repeat domain phosphoinositide-interacting protein 2 isoform X1 [K17908]
* WIPI1 (109314951): WD repeat domain phosphoinositide-interacting protein 1 [K17908]
* WDR45B (109315142): WD repeat domain phosphoinositide-interacting protein 3 [K22991]
* SUPT20H (109306578): transcription factor SPT20 homolog isoform X1 [K21245]
* SMCR8 (109314658): Smith-Magenis syndrome chromosomal region candidate gene 8 protein [K23611]
* WDR41 (109308008): WD repeat-containing protein 41 [K23610]
* C9orf72 (109323568): protein C9orf72 homolog isoform X1 [K23609]
* RAB8A (109312384): ras-related protein Rab-8A isoform X1 [K07901]
* 109318430: ras-related protein Rab-39B-like [K07925]
* 109313725: ras-related protein Rab-39B [K07925]
* SQSTM1 (109310153): sequestosome-1 [K14381]
* TBK1 (109315543): serine/threonine-protein kinase TBK1 isoform X1 [K05410; EC 2.7.11.10]
* TANK (109322996): TRAF family member-associated NF-kappa-B activator isoform X1 [K12650]
* RAB1A (109319540): ras-related protein Rab-1A [K07874]
* 109313669: ras-related GTP-binding protein A [K16185]
* RRAGD (109311862): ras-related GTP-binding protein D [K16186]
* RRAGC (109318589): ras-related GTP-binding protein C [K16186]
* STK11 (109312303): serine/threonine-protein kinase STK11 [K07298; EC 2.7.11.1]
* PRKAA1 (109307862): 5'-AMP-activated protein kinase catalytic subunit alpha-1 isoform X1 [K07198; EC 2.7.11.31]
* PRKAA2 (109307016): 5'-AMP-activated protein kinase catalytic subunit alpha-2 [K07198; EC 2.7.11.31]
* PRKACB (109307348): cAMP-dependent protein kinase catalytic subunit beta isoform X1 [K04345; EC 2.7.11.11]
* PRKCD (109318287): protein kinase C delta type isoform X1 [K06068; EC 2.7.11.13]
* MAPK10 (109322061): mitogen-activated protein kinase 10 isoform X1 [K04440; EC 2.7.11.24]
* MAPK9 (109310131): mitogen-activated protein kinase 9 isoform X1 [K04440; EC 2.7.11.24]
* MAPK8 (109323949): mitogen-activated protein kinase 8 isoform X1 [K04440; EC 2.7.11.24]
* BCL2 (109314888): apoptosis regulator Bcl-2 [K02161]
* BCL2L1 (109313074): bcl-2-like protein 1 [K04570]
* BECN1 (109320383): beclin-1 isoform X1 [K08334]
* NRBF2 (109312434): nuclear receptor-binding factor 2 isoform X1 [K21246]
* PIK3R4 (109311209): phosphoinositide 3-kinase regulatory subunit 4 [K08333; EC 2.7.11.1]
* PIK3C3 (109307759): phosphatidylinositol 3-kinase catalytic subunit type 3 isoform X1 [K00914; EC 2.7.1.137]
* ATG14 (109320664): beclin 1-associated autophagy-related key regulator [K17889]
* AMBRA1 (109321173): activating molecule in BECN1-regulated autophagy protein 1 isoform X1 [K17985]
* TRAF6 (109321438): TNF receptor-associated factor 6 isoform X1 [K03175; EC 2.3.2.27]
* TP53INP2 (109313250): tumor protein p53-inducible nuclear protein 2 [K21247]
* VMP1 (109317172): vacuole membrane protein 1 [K21248]
* STX17 (109313362): syntaxin-17 [K08491]
* UVRAG (109306852): UV radiation resistance-associated gene protein [K21249]
* SH3GLB1 (109307323): endophilin-B1 isoform X1 [K11248]
* RUBCN (109308532): run domain Beclin-1-interacting and cysteine-rich domain-containing protein isoform X1 [K19330]
* CAMKK2 (109312975): calcium/calmodulin-dependent protein kinase kinase 2 [K07359; EC 2.7.11.17]
* MAP3K7 (109311869): mitogen-activated protein kinase kinase kinase 7 isoform X1 [K04427; EC 2.7.11.25]
* ERN2 (109314591): serine/threonine-protein kinase/endoribonuclease IRE2 isoform X1 [K08852; EC 2.7.11.1, 3.1.26.-]
* ERN1 (109314979): serine/threonine-protein kinase/endoribonuclease IRE1 [K08852; EC 2.7.11.1, 3.1.26.-]
* ITPR1 (109311155): inositol 1,4,5-trisphosphate receptor type 1 isoform X1 [K04958]
* DAPK2 (109308750): death-associated protein kinase 2 [K08803; EC 2.7.11.1]
* DAPK1 (109323539): death-associated protein kinase 1 [K08803; EC 2.7.11.1]
* 109324012: death-associated protein kinase 2-like [K08803; EC 2.7.11.1]
* DAPK3 (109324872): death-associated protein kinase 3 [K08803; EC 2.7.11.1]
* HMGB1 (109306620): high mobility group protein B1 [K10802]
* EIF2AK4 (109321051): eIF-2-alpha kinase GCN2 [K16196; EC 2.7.11.1]
* EIF2S1 (109321022): eukaryotic translation initiation factor 2 subunit 1 [K03237]
* MTMR4 (109317657): myotubularin-related protein 4 isoform X1 [K18082; EC 3.1.3.48, 3.1.3.64, 3.1.3.95]
* MTMR3 (109312923): myotubularin-related protein 3 isoform X1 [K18082; EC 3.1.3.48, 3.1.3.64, 3.1.3.95]
* MTMR14 (109311391): myotubularin-related protein 14 [K18086; EC 3.1.3.64, 3.1.3.95]
* ZFYVE1 (109321232): zinc finger FYVE domain-containing protein 1 [K17603]
* ATG12 (109323421): ubiquitin-like protein ATG12 [K08336]
* ATG5 (109311905): autophagy protein 5 isoform X1 [K08339]
* ATG16L1 (109315277): autophagy-related protein 16-1 isoform X1 [K17890]
* ATG7 (109311410): ubiquitin-like modifier-activating enzyme ATG7 isoform X1 [K08337]
* ATG10 (109308073): ubiquitin-like-conjugating enzyme ATG10 [K17888]
* ATG3 (109319339): ubiquitin-like-conjugating enzyme ATG3 isoform X1 [K08343]
* CFLAR (109322725): CASP8 and FADD-like apoptosis regulator isoform X1 [K04724]
* RAB33B (109309617): ras-related protein Rab-33B [K07920]
* PRKCQ (109315823): protein kinase C theta type isoform X1 [K18052; EC 2.7.11.13]
* GABARAPL2 (109310771): gamma-aminobutyric acid receptor-associated protein-like 2 [K08341]
* 109319126: gamma-aminobutyric acid receptor-associated protein-like 1 [K08341]
* MAP1LC3B (109310698): microtubule-associated proteins 1A/1B light chain 3B [K10435]
* 109324657: microtubule-associated proteins 1A/1B light chain 3C-like [K10435]
* MAP1LC3C (109319275): microtubule-associated proteins 1A/1B light chain 3C [K10435]
* MAP1LC3A (109313246): microtubule-associated proteins 1A/1B light chain 3A [K10435]
* ATG4C (109307551): cysteine protease ATG4C [K08342; EC 3.4.22.-]
* ATG4B (109315348): cysteine protease ATG4B isoform X1 [K08342; EC 3.4.22.-]
* ATG4A (109313721): cysteine protease ATG4A isoform X1 [K08342; EC 3.4.22.-]
* NBR1 (109320398): next to BRCA1 gene 1 protein isoform X1 [K17987]
* OPTN (109315800): optineurin isoform X1 [K19946]
* CALCOCO2 (109318917): calcium-binding and coiled-coil domain-containing protein 2 isoform X1 [K21348]
* TAX1BP1 (109310220): tax1-binding protein 1 isoform X1 [K21347]
* 109321881: WD repeat and FYVE domain-containing protein 3 isoform X1 [K22262]
* UBA52 (109312352): ubiquitin-60S ribosomal protein L40 [K02927]
* RPS27A (109319596): ubiquitin-40S ribosomal protein S27a [K02977]
* SNAP29 (109312798): synaptosomal-associated protein 29 [K08509]
* 109321847: vesicle-associated membrane protein 8-like [K08512]
* VAMP8 (109317378): vesicle-associated membrane protein 8 [K08512]
* STX7 (109312022): syntaxin-7 isoform X1 [K08488]
* EPG5 (109307753): ectopic P granules protein 5 homolog isoform X1 [K23883]
* PLEKHM1 (109323047): pleckstrin homology domain-containing family M member 1 [K23282]
* VPS11 (109318105): vacuolar protein sorting-associated protein 11 homolog [K20179]
* VPS18 (109321353): vacuolar protein sorting-associated protein 18 homolog [K20181]
* VPS33A (109312636): vacuolar protein sorting-associated protein 33A [K20182]
* VPS39 (109321290): vam6/Vps39-like protein [K20183]
* VPS41 (109312737): vacuolar protein sorting-associated protein 41 homolog isoform X1 [K20184]
* BIRC6 (109319087): baculoviral IAP repeat-containing protein 6 [K10586; EC 2.3.2.23]
* GORASP2 (109323003): Golgi reassembly-stacking protein 2 [K26797]
* GORASP1 (109306659): Golgi reassembly-stacking protein 1 [K26797]
* RAB7A (109311285): ras-related protein Rab-7a [K07897; EC 3.6.5.2]
* RAB7B (109317725): ras-related protein Rab-7b isoform X1 [K07898]
* LAMP1 (109306294): lysosome-associated membrane glycoprotein 1 [K06528]
* LAMP2 (109313575): lysosome-associated membrane glycoprotein 2 isoform X1 [K06528]
* CTSD (109321190): cathepsin D [K01379; EC 3.4.23.5]
* 109323678: cathepsin L1 [K01365; EC 3.4.22.15]
* 109320445: cathepsin L1-like [K01365; EC 3.4.22.15]
* CTSB (109312056): cathepsin B [K01363; EC 3.4.22.1]

This pathway is Autophagy - animal - Crocodylus porosus (Australian saltwater crocodile).
KEGG pathway cpoo04140
Class: Cellular Processes > Transport and catabolism

Autophagy (or macroautophagy) is a cellular catabolic pathway involving in protein degradation, organelle turnover, and non-selective breakdown of cytoplasmic components, which is evolutionarily conserved among eukaryotes and exquisitely regulated. This progress initiates with production of the autophagosome, a double-membrane intracellular structure of reticular origin that engulfs cytoplasmic contents and ultimately fuses with lysosomes for cargo degradation. Autophagy is regulated in response to extra- or intracellular stress and signals such as starvation, growth factor deprivation and ER stress. Constitutive level of autophagy plays an important role in cellular homeostasis and maintains quality control of essential cellular components.
